Organism: Thermostaphylospora chromogena. Proteins placed by automatic annotation (unreviewed entries).

Other members. Genes: pafA (SAMN04489764_4453, A0A1H1HIP6)

Pathway: protein pupylation (protein modification) in Thermostaphylospora chromogena.
